Organism: Corynebacterium sanguinis. Proteins placed by automatic annotation (unreviewed entries).

Other members. Genes: pafA (H0H28_03555, A0A838WRE1), pup (H0H28_03560, A0A838WZM5)

Pathway: proteasomal Pup-dependent pathway (protein degradation) in Corynebacterium sanguinis.
